Hexose metabolism in Martinezella paranaensis

Class: Carbohydrate metabolism. Proteins placed by automatic annotation (unreviewed entries).

Member: aldose 1-epimerase (EC 5.1.3.3). Genes: GGD50_002407 (A0A7W9D176)
  alpha-D-glucose = beta-D-glucose [RHEA:10264]
